L-leucine biosynthesis in Tranquillimonas alkanivorans

Class: Amino-acid biosynthesis. Proteins placed by automatic annotation (unreviewed entries).

Sub-pathway: L-leucine from 3-methyl-2-oxobutanoate
Step 1 of 4: 2-isopropylmalate synthase (EC 2.3.3.13). Genes: leuA (SAMN04488047_10331, A0A1I5N079)
  3-methyl-2-oxobutanoate + acetyl-CoA + H2O = (2S)-2-isopropylmalate + CoA + H(+) [RHEA:21524]
Step 2 of 4: 3-isopropylmalate dehydratase (EC 4.2.1.33). Genes: leuC (SAMN04488047_10538, A0A1I5PCF9), leuD (SAMN04488047_10537, A0A1I5PD12)
  (2R,3S)-3-isopropylmalate = (2S)-2-isopropylmalate [RHEA:32287]
Step 3 of 4: 3-isopropylmalate dehydrogenase (EC 1.1.1.85). Genes: leuB (SAMN04488047_10534, A0A1I5PDW7)
  (2R,3S)-3-isopropylmalate + NAD(+) = 4-methyl-2-oxopentanoate + CO2 + NADH [RHEA:32271]
Step 4 of 4: branched-chain-amino-acid transaminase (EC 2.6.1.42). Genes: ilvE (SAMN04488047_11716, A0A1I5U3Q2)
  L-valine + 2-oxoglutarate = 3-methyl-2-oxobutanoate + L-glutamate [RHEA:24813]
  L-isoleucine + 2-oxoglutarate = (S)-3-methyl-2-oxopentanoate + L-glutamate [RHEA:24801]
  L-leucine + 2-oxoglutarate = 4-methyl-2-oxopentanoate + L-glutamate [RHEA:18321]
